Organism: Eudyptes filholi. Proteins placed by automatic annotation (unreviewed entries).

Sub-pathway: L-methionine from L-homocysteine (MetH route)
Step 1 of 1: methionine synthase (EC 2.1.1.13). Genes: MTR (FQV13_0000351, A0A8K0FNF8)
  (6S)-5-methyl-5,6,7,8-tetrahydrofolate + L-homocysteine = (6S)-5,6,7,8-tetrahydrofolate + L-methionine [RHEA:11172]

Not placed at a step:
Other members. Genes: Bhmt (FQV13_0002257, A0A8K0BWR4)

Pathway: L-methionine biosynthesis via de novo pathway (amino-acid biosynthesis) in Eudyptes filholi.
